# Protein biosynthesis > translation initiation > Pre-Initiation Complex (PIC) module > eIF2 Met-tRNA binding factor activity > eIF2-GTP hydrolysis activating factor (eIF5)

Organism: Secale cereale
Source: MapMan bin assignment (PLAZA 5.0)

Genes assigned to this bin (3):
- GWHGASIY031056
- GWHGASIY031197
- GWHGASIY032771

Identifier: 17.4.1.2.2
Parent bin: Protein biosynthesis > translation initiation > Pre-Initiation Complex (PIC) module > eIF2 Met-tRNA binding factor activity
